Organism: Desulforamulus profundi. Proteins placed by automatic annotation (unreviewed entries).

Sub-pathway: 7,8-dihydroneopterin triphosphate from GTP
Step 1 of 1: GTP cyclohydrolase I (EC 3.5.4.16). Genes: folE (P378_13420, A0A2C6ME54)
  GTP + H2O = 7,8-dihydroneopterin 3'-triphosphate + formate + H(+) [RHEA:17473]

Pathway: 7,8-dihydroneopterin triphosphate biosynthesis (cofactor biosynthesis) in Desulforamulus profundi.
